Aromatic amino acid biosynthesis in Fastidiosipila sanguinis CCUG 47711

Genome GCF_002998295.1 (Clostridia); 1 of 23 orthologous groups present.

- TrpB, Tryptophan synthase beta chain (COG0133; EC 4.2.1.20): C5Q98_RS00345 (WP_106011758.1, 393 aa)
Not found in this genome: AroGA (COG2876), AroG1 (COG0722), AroG2 (COG3200), AroB (COG0337), AroD (COG0710), AroQ (COG0757), AroE (COG0169), AroK (COG0703), AroK2 (COG1685), AroA (COG0128), AroC (COG0082), PheA (COG1605), AroH (COG4401), PheA2 (COG0077), TyrA (COG0287), TrpE (COG0147), PabA (COG0512), TrpD (COG0547), TrpF (COG0135), TrpC (COG0134), TrpA (COG0159), TrpB2 (COG1350)
